EMBL GEMs Kitasatospora cheerisanensis KCTC 2395: Threonine and Lysine Metabolism
Organism: Kitasatospora cheerisanensis KCTC 2395
13 reactions and 21 genes.
The model file names no subsystems; reactions are grouped by the subsystem or pathway that their identifiers have in BiGG, VMH, KEGG or MetaCyc, so a group may be only a fragment of its pathway.

1. Aspartate kinase (ASPK), EC 2.7.2.4
   L-Aspartate + ATP <-> 4-Phospho-L-aspartate + ADP  (cytosol)
   Genes: WP_035864072.1

2. Aspartate-semialdehyde dehydrogenase (ASAD), EC 1.2.1.11
   L-Aspartate 4-semialdehyde + NADP+ + Phosphate <-> 4-Phospho-L-aspartate + H+ + NADPH  (cytosol)
   Genes: WP_035861591.1

3. L-allo-threonine dehydrogenase (ATHRDHr), EC 1.1.1.381
   L-Allo-threonine + NADP+ <-> L-2-Amino-3-oxobutanoate + H+ + NADPH  (cytosol)
   Genes: WP_035863364.1 or WP_035873075.1

4. Homoserine dehydrogenase (NADPH) (HSDy), EC 1.1.1.3
   L-Homoserine + NADP+ <-> L-Aspartate 4-semialdehyde + H+ + NADPH  (cytosol)
   Genes: WP_035866108.1

5. Dihydrodipicolinate synthase (DHDPS)
   L-Aspartate 4-semialdehyde + Pyruvate -> 2,3-Dihydrodipicolinate + H+ + 2 H2O  (cytosol)
   Genes: WP_035866710.1 or WP_035871396.1

6. Dihydrodipicolinate reductase (NADPH) (DHDPRy), EC 1.3.1.26
   2,3-Dihydrodipicolinate + H+ + NADPH -> NADP+ + 2,3,4,5-Tetrahydrodipicolinate  (cytosol)
   Genes: WP_035866705.1

7. Tetrahydrodipicolinate succinylase (THDPS), EC 2.3.1.117
   H2O + Succinyl-CoA + 2,3,4,5-Tetrahydrodipicolinate -> CoA + N-Succinyl-2-L-amino-6-oxoheptanedioate  (cytosol)
   Genes: WP_035860584.1 or WP_084223555.1

8. Succinyldiaminopimelate transaminase (SDPTA), EC 2.6.1.17
   2-Oxoglutarate + N-Succinyl-LL-2,6-diaminoheptanedioate <-> L-Glutamate + N-Succinyl-2-L-amino-6-oxoheptanedioate  (cytosol)
   Genes: WP_035864299.1 or WP_035865645.1

9. Homoserine kinase (HSK), EC 2.7.1.39
   ATP + L-Homoserine -> ADP + H+ + O-Phospho-L-homoserine  (cytosol)
   Genes: WP_035866115.1

10. Threonine synthase (THRS), EC 4.2.3.1
   H2O + O-Phospho-L-homoserine -> Phosphate + L-Threonine  (cytosol)
   Genes: WP_051653271.1 or WP_051653393.1

11. Succinyl-diaminopimelate desuccinylase (SDPDS), EC 3.5.1.18
   H2O + N-Succinyl-LL-2,6-diaminoheptanedioate -> LL-2,6-Diaminoheptanedioate + Succinate  (cytosol)
   Genes: WP_035865649.1 or WP_051654066.1

12. Diaminopimelate epimerase (DAPE), EC 5.1.1.7
   LL-2,6-Diaminoheptanedioate <-> Meso-2,6-Diaminoheptanedioate  (cytosol)
   Genes: WP_035866765.1

13. Diaminopimelate decarboxylase (DAPDC), EC 4.1.1.20
   Meso-2,6-Diaminoheptanedioate + H+ -> CO2 + L-Lysine  (cytosol)
   Genes: WP_035866105.1 or WP_035869613.1 or WP_051653276.1